Multi-process regulation > phosphatidylinositol and inositol phosphate system > biosynthesis > phosphatidylinositol kinase activities > phosphatidylinositol 4-kinase activities
Triticum turgidum, MapMan bin assignment (PLAZA 5.0)

Identifier: 27.5.1.4.2
Parent bin: Multi-process regulation > phosphatidylinositol and inositol phosphate system > biosynthesis > phosphatidylinositol kinase activities
Child terms with annotated genes: Multi-process regulation > phosphatidylinositol and inositol phosphate system > biosynthesis > phosphatidylinositol kinase activities > phosphatidylinositol 4-kinase activities > phosphatidylinositol 4-kinase (PI4K-alpha) (2); Multi-process regulation > phosphatidylinositol and inositol phosphate system > biosynthesis > phosphatidylinositol kinase activities > phosphatidylinositol 4-kinase activities > phosphatidylinositol 4-kinase (PI4K-beta) (2); Multi-process regulation > phosphatidylinositol and inositol phosphate system > biosynthesis > phosphatidylinositol kinase activities > phosphatidylinositol 4-kinase activities > phosphatidylinositol 4-kinase (PI4K-gamma) (9)

Multi-process regulation > phosphatidylinositol and inositol phosphate system > biosynthesis > phosphatidylinositol kinase activities > phosphatidylinositol 4-kinase activities > phosphatidylinositol 4-kinase (PI4K-alpha) (2):
TRITD4Av1G193160 TRITD4Bv1G013090

Multi-process regulation > phosphatidylinositol and inositol phosphate system > biosynthesis > phosphatidylinositol kinase activities > phosphatidylinositol 4-kinase activities > phosphatidylinositol 4-kinase (PI4K-beta) (2):
TRITD4Av1G147480, TRITD4Bv1G039720

Multi-process regulation > phosphatidylinositol and inositol phosphate system > biosynthesis > phosphatidylinositol kinase activities > phosphatidylinositol 4-kinase activities > phosphatidylinositol 4-kinase (PI4K-gamma) (9):
TRITD2Av1G282200, TRITD2Bv1G248840, TRITD3Av1G091250, TRITD3Bv1G093170, TRITD5Av1G154340, TRITD5Bv1G142860, TRITD7Av1G074480, TRITD7Av1G176810, TRITD7Bv1G138420
